Photobacterium_phosphoreum_MAG_03_testmultiplegenomes (TheMEMOLab/SalmonMicrobialGenomeAtlas_SMGA): biotin biosynthesis I
Organism: Photobacterium phosphoreum
8 reactions and 11 genes.
The model file names no subsystems; reactions are grouped by the subsystem or pathway that their identifiers have in BiGG, VMH, KEGG or MetaCyc, so a group may be only a fragment of its pathway.

reaction | equation | compartment | EC | gene rule | PMID
R_rxn17731: biotin synthase | 2 S-Adenosyl-L-methionine + L-Cysteine + Dethiobiotin -> 2 L-Methionine + L-Alanine + Biotin + 2 5'-Deoxyadenosine | cytosol | 2.8.1.6 | Photobacterium_phosphoreum_MAG_03__testmultiplegenomes.RAST.CDS.3674 | -
R_rxn47768: 3 oxo glutaryl acp methyl ester synthase | Malonyl-[acyl-carrier protein] + Malonyl-acp-methyl-ester <-> CO2 + ACP + 3-Ketoglutaryl-ACP-methyl-ester | cytosol | - | Photobacterium_phosphoreum_MAG_03__testmultiplegenomes.RAST.CDS.3134 or Photobacterium_phosphoreum_MAG_03__testmultiplegenomes.RAST.CDS.4759 or (Photobacterium_phosphoreum_MAG_03__testmultiplegenomes.RAST.CDS.1335 or Photobacterium_phosphoreum_MAG_03__testmultiplegenomes.RAST.CDS.2074) or Photobacterium_phosphoreum_MAG_03__testmultiplegenomes.RAST.CDS.4756 or Photobacterium_phosphoreum_MAG_03__testmultiplegenomes.RAST.CDS.4743 | -
R_rxn21857: 3 oxo glutaryl acp methyl ester reductase | H+ + NADPH + 3-Ketoglutaryl-ACP-methyl-ester <-> NADP+ + 3-Hydroxyglutaryl-ACP-methyl-ester | cytosol | 1.1.1.100 | Photobacterium_phosphoreum_MAG_03__testmultiplegenomes.RAST.CDS.4758 or Photobacterium_phosphoreum_MAG_03__testmultiplegenomes.RAST.CDS.2076 | -
R_rxn21858: RXN 11477c | 3-Hydroxyglutaryl-ACP-methyl-ester -> H2O + Enoylglutaryl-ACP-methyl-esters | cytosol | 4.2.1.59 | Photobacterium_phosphoreum_MAG_03__testmultiplegenomes.RAST.CDS.1193 | -
R_rxn21859: RXN 11478c | H+ + NADPH + Enoylglutaryl-ACP-methyl-esters <-> NADP+ + Glutaryl-ACP-methyl-esters | cytosol | 1.3.1.10 | Photobacterium_phosphoreum_MAG_03__testmultiplegenomes.RAST.CDS.3590 | -
R_rxn21860: RXN 11479c | Malonyl-[acyl-carrier protein] + Glutaryl-ACP-methyl-esters -> CO2 + ACP + 3-Ketopimeloyl-ACP-methyl-esters | cytosol | 2.3.1.41 | Photobacterium_phosphoreum_MAG_03__testmultiplegenomes.RAST.CDS.3134 or Photobacterium_phosphoreum_MAG_03__testmultiplegenomes.RAST.CDS.4756 or Photobacterium_phosphoreum_MAG_03__testmultiplegenomes.RAST.CDS.4743 or Photobacterium_phosphoreum_MAG_03__testmultiplegenomes.RAST.CDS.4759 | -
R_rxn21861: 3 oxo pimeloyl acp methyl ester reductase | H+ + NADPH + 3-Ketopimeloyl-ACP-methyl-esters <-> NADP+ + 3-hydroxypimeloyl-ACP-methyl-esters | cytosol | 1.1.1.100 | Photobacterium_phosphoreum_MAG_03__testmultiplegenomes.RAST.CDS.4758 or Photobacterium_phosphoreum_MAG_03__testmultiplegenomes.RAST.CDS.2076 | -
R_rxn21862: RXN 11481c | 3-hydroxypimeloyl-ACP-methyl-esters -> H2O + Enoylpimeloyl-ACP-methyl-esters | cytosol | 4.2.1.59 | Photobacterium_phosphoreum_MAG_03__testmultiplegenomes.RAST.CDS.1193 | -